A KEGG organism pathway
Organism: Williamsoniiplasma luminosum (Prokaryotes > Bacteria > Mycoplasmatota > Williamsoniiplasma)
Derived from the reference map by orthology, which does not show that the pathway is active here.

[Genes]
atpA (ELUMI_v1c00980): F0F1 ATP synthase subunit alpha [K02111; EC 7.1.2.2, 7.2.2.1]
atpD (ELUMI_v1c00960): F0F1 ATP synthase subunit beta [K02112; EC 7.1.2.2, 7.2.2.1]
atpG (ELUMI_v1c00970): F0F1 ATP synthase subunit gamma [K02115]
atpH (ELUMI_v1c00990): F0F1 ATP synthase subunit delta [K02113]
atpC (ELUMI_v1c00950): F0F1 ATP synthase subunit epsilon [K02114]
atpB (ELUMI_v1c01020): F0F1 ATP synthase subunit A [K02108]
atpF (ELUMI_v1c01000): F0F1 ATP synthase subunit B [K02109]
atpE (ELUMI_v1c01010): F0F1 ATP synthase subunit C [K02110]
ppa (ELUMI_v1c07260): inorganic pyrophosphatase [K01507; EC 3.6.1.1]

This pathway is Oxidative phosphorylation - Williamsoniiplasma luminosum.
KEGG pathway elj00190
Class: Metabolism > Energy metabolism

[Modules complete in this genome]
F-type ATPase, prokaryotes and chloroplasts (M00157)
